Reactions with no subsystem in unclassified RF39 Mollicutes (metagenomic species pangenome msp_1180) (part 1 of 2)
Subsystem of Gut microbiome atlas model msp_1180, a genome-scale metabolic model of unclassified RF39 Mollicutes (metagenomic species pangenome msp_1180). It holds 332 reactions.

reaction | equation | compartment | EC | gene rule | PMID
Triphosphate phosphohydrolase | Phosphate + PPi => H2O + Triphosphate | cytosol | 3.6.1.25, 3.6.1.1 | - | -
adenylate kinase (Inorganic triphosphate) | AMP + H+ + Triphosphate <=> ADP + PPi | cytosol | 2.7.4.3 | - | -
Adenosine 3',5'-bisphosphate 3'(2')-phosphohydrolase | H2O + Adenosine 3-5-bisphosphate => Phosphate + AMP + H+ | cytosol | 3.1.3.7 | - | -
ATP:D-fructose 6-phosphotransferase | ATP + D-Fructose => ADP + D-fructose-6-phosphate | cytosol | 2.7.1.1, 2.7.1.4 | - | -
CTP:D-fructose-6-phosphate 1-phosphotransferase | CTP + D-fructose-6-phosphate => CDP + D-fructose-1,6-bisphosphate | cytosol | 2.7.1.11 | - | -
UTP:D-fructose-6-phosphate 1-phosphotransferase | UTP + D-fructose-6-phosphate => UDP + D-fructose-1,6-bisphosphate | cytosol | 2.7.1.11 | - | -
ITP:D-fructose-6-phosphate 1-phosphotransferase | ITP + D-fructose-6-phosphate => IDP + D-fructose-1,6-bisphosphate | cytosol | 2.7.1.11 | - | -
adentylate kinase (ITP) | AMP + ITP <=> ADP + IDP | cytosol | 2.7.4.3 | - | -
Glycerophosphodiester glycerophosphohydrolase | H2O + Glycerophosphodiester => Alcohol + Glycerol-3-phosphate | cytosol | 3.1.4.46 | - | -
G3POA_BS | Glycerol-3-phosphate + 0.1 Palmitoyl-CoA + 0.03 strcoa + 0.03 Myristoyl-CoA + 0.07 fa11coa + 0.17 fa12coa + 0.01 fa1coa + 0.2 fa3coa + 0.34 fa4coa + 0.05 fa6coa <=> CoA + 0.01 1ag3p_BS | cytosol | 2.3.1.15 | - | -
glycerol-3-phosphate O-acyltransferase | Glycerol-3-phosphate + 0.1 Palmitoyl-CoA + 0.03 strcoa + 0.03 Myristoyl-CoA + 0.07 Iso-C17:0 CoA + 0.17 Anteiso-C17:0 CoA + 0.01 Iso-C14:0 CoA + 0.2 Iso-C15:0 CoA + 0.34 Anteiso-C15:0 CoA + 0.05 Iso-C16:0 CoA <=> CoA + 0.01 1ag3p_BS | cytosol | 2.3.1.15 | - | -
glycerol-3-phosphate acyltransferase (C12:0) | Glycerol-3-phosphate + Dodecanoyl-ACP => ACP + 1-dodecanoyl-sn-glycerol 3-phosphate | cytosol | 2.3.1.15 | - | -
glycerol-3-phosphate acyltransferase (C14:1) | Glycerol-3-phosphate + Tetradecenoyl-ACP <=> ACP + 1-tetradec-7-enoyl-sn-glycerol 3-phosphate | cytosol | 2.3.1.15 | - | -
glycerol-3-phosphate acyltransferase (C18:1) | Glycerol-3-phosphate + Octadecenoyl-ACP <=> ACP + 1-octadec-11-enoyl-sn-glycerol 3-phosphate | cytosol | 2.3.1.15 | - | -
Lysophospholipase L1 (2-acylglycerophosphotidate, n-C18:1) (periplasm) | H2O + 1-octadec-11-enoyl-sn-glycerol 3-phosphate => H+ + Glycerol-3-phosphate + octadecenoate | cytosol | 3.1.1.5 | - | -
glycerol-3-phosphate acyltransferase (C14:0) | Glycerol-3-phosphate + Myristoyl-ACP => ACP + 1-tetradecanoyl-sn-glycerol 3-phosphate | cytosol | 2.3.1.15 | - | -
Lysophospholipase L1 (2-acylglycerophosphotidate, n-C14:0) (periplasm) | H2O + 1-tetradecanoyl-sn-glycerol 3-phosphate => H+ + Glycerol-3-phosphate + Myristic acid | cytosol | 3.1.1.5 | - | -
glycerol-3-phosphate acyltransferase (C16:0) | Glycerol-3-phosphate + Palmitoyl-ACP => ACP + 1-hexadecanoyl-sn-glycerol 3-phosphate | cytosol | 2.3.1.15 | - | -
Lysophospholipase L1 (2-acylglycerophosphotidate, n-C16:0) (periplasm) | H2O + 1-hexadecanoyl-sn-glycerol 3-phosphate => H+ + Glycerol-3-phosphate + Palmitate | cytosol | 3.1.1.5 | - | -
glycerol-3-phosphate acyltransferase (C16:1) | Glycerol-3-phosphate + Hexadecenoyl-ACP => ACP + 1-hexadec-9-enoyl-sn-glycerol 3-phosphate | cytosol | 2.3.1.15 | - | -
Lysophospholipase L1 (2-acylglycerophosphotidate, n-C16:1) (periplasm) | H2O + 1-hexadec-9-enoyl-sn-glycerol 3-phosphate => H+ + Glycerol-3-phosphate + hexadecenoate | cytosol | 3.1.1.5 | - | -
glycerol-3-phosphate acyltransferase (C18:0) | Glycerol-3-phosphate + Octadecanoyl-ACP => ACP + 1-octadecanoyl-sn-glycerol 3-phosphate | cytosol | 2.3.1.15 | - | -
Lysophospholipase L1 (2-acylglycerophosphotidate, n-C18:0) (periplasm) | H2O + 1-octadecanoyl-sn-glycerol 3-phosphate => H+ + Glycerol-3-phosphate + ocdca | cytosol | 3.1.1.5 | - | -
Phosphatidylglycerol synthase (n-C12:0) | Glycerol-3-phosphate + CDP-1,2-didodecanoylglycerol <=> CMP + Phosphatidylglycerophosphate didodecanoyl | cytosol | 2.7.8.5 | - | -
Phosphatidylglycerol synthase (n-C14:0) | Glycerol-3-phosphate + CDP-1,2-ditetradecanoylglycerol <=> CMP + Phosphatidylglycerophosphate ditetradecanoyl | cytosol | 2.7.8.5 | - | -
Phosphatidylglycerol synthase (n-C14:1) | Glycerol-3-phosphate + CDP-1,2-ditetradec-7-enoylglycerol <=> CMP + Phosphatidylglycerophosphate ditetradec-7-enoyl | cytosol | 2.7.8.5 | - | -
Phosphatidylglycerol synthase (n-C16:0) | Glycerol-3-phosphate + CDP-1,2-dihexadecanoylglycerol => CMP + Phosphatidylglycerophosphate dihexadecanoyl | cytosol | 2.7.8.5 | - | -
Phosphatidylglycerol synthase (n-C16:1) | Glycerol-3-phosphate + CDP-1,2-dihexadec-9-enoylglycerol <=> CMP + Phosphatidylglycerophosphate dihexadec-9-enoyl | cytosol | 2.7.8.5 | - | -
Phosphatidylglycerol synthase (n-C18:0) | Glycerol-3-phosphate + CDP-1,2-dioctadecanoylglycerol <=> CMP + Phosphatidylglycerophosphate dioctadecanoyl | cytosol | 2.7.8.5 | - | -
Phosphatidylglycerol synthase (n-C18:1) | Glycerol-3-phosphate + CDP-1,2-dioctadec-11-enoylglycerol <=> CMP + Phosphatidylglycerophosphate dioctadec-11-enoyl | cytosol | 2.7.8.5 | - | -
palmitoyl-glycerol-3-phosphate O-acyltransferase | Glycerol-3-phosphate + Palmitoyl-CoA => CoA + 1-hexadecanoyl-sn-glycerol 3-phosphate | cytosol | 2.3.1.15 | - | -
myristoyl-glycerol-3-phosphate O-acyltransferase | Glycerol-3-phosphate + Myristoyl-CoA => CoA + 1-tetradecanoyl-sn-glycerol 3-phosphate | cytosol | 2.3.1.15 | - | -
isoheptadecanoyl-glycerol-3-phosphate O-acyltransferase | Glycerol-3-phosphate + fa11coa => CoA + 1-isoheptadecanoyl-sn-glycerol 3-phosphate | cytosol | 2.3.1.15 | - | -
anteisoheptadecanoyl-glycerol-3-phosphate O-acyltransferase | Glycerol-3-phosphate + fa12coa => CoA + 1-anteisoheptadecanoyl-sn-glycerol 3-phosphate | cytosol | 2.3.1.15 | - | -
isotetradecanoyl-glycerol-3-phosphate O-acyltransferase | Glycerol-3-phosphate + fa1coa => CoA + 1-isotetradecanoyl-sn-glycerol 3-phosphate | cytosol | 2.3.1.15 | - | -
isopentadecanoyl-glycerol-3-phosphate O-acyltransferase | Glycerol-3-phosphate + fa3coa => CoA + 1-isopentadecanoyl-sn-glycerol 3-phosphate | cytosol | 2.3.1.15 | - | -
anteisopentadecanoyl-glycerol-3-phosphate O-acyltransferase | Glycerol-3-phosphate + fa4coa => CoA + 1-anteisopentadecanoyl-sn-glycerol 3-phosphate | cytosol | 2.3.1.15 | - | -
isohexadecanoyl-glycerol-3-phosphate O-acyltransferase | Glycerol-3-phosphate + fa6coa => CoA + 1-isohexadecanoyl-sn-glycerol 3-phosphate | cytosol | 2.3.1.15 | - | -
isoheptadecanoyl-CDPdiacylglycerol:sn-glycerol-3-phosphate 3-phosphatidyltransferase | Glycerol-3-phosphate + CDP-1,2-diisoheptadecanoylglycerol => CMP + Diisoheptadecanoylphosphatidylglycerophosphate | cytosol | 2.7.8.5 | - | -
anteisoheptadecanoyl-CDPdiacylglycerol:sn-glycerol-3-phosphate 3-phosphatidyltransferase | Glycerol-3-phosphate + CDP-1,2-dianteisoheptadecanoylglycerol => CMP + Dianteisoheptadecanoylphosphatidylglycerophosphate | cytosol | 2.7.8.5 | - | -
isotetradecanoyl-CDPdiacylglycerol:sn-glycerol-3-phosphate 3-phosphatidyltransferase | Glycerol-3-phosphate + CDP-1,2-diisotetradecanoylglycerol => CMP + Diisotetradecanoylphosphatidylglycerophosphate | cytosol | 2.7.8.5 | - | -
isopentadecanoyl-CDPdiacylglycerol:sn-glycerol-3-phosphate 3-phosphatidyltransferase | Glycerol-3-phosphate + CDP-1,2-diisopentadecanoylglycerol => CMP + Diisopentadecanoylphosphatidylglycerophosphate | cytosol | 2.7.8.5 | - | -
anteisopentadecanoyl-CDPdiacylglycerol:sn-glycerol-3-phosphate 3-phosphatidyltransferase | Glycerol-3-phosphate + CDP-1,2-dianteisopentadecanoylglycerol => CMP + Dianteisopentadecanoylphosphatidylglycerophosphate | cytosol | 2.7.8.5 | - | -
isohexadecanoyl-CDPdiacylglycerol:sn-glycerol-3-phosphate 3-phosphatidyltransferase | Glycerol-3-phosphate + CDP-1,2-diisohexadecanoylglycerol => CMP + Diisohexadecanoylphosphatidylglycerophosphate | cytosol | 2.7.8.5 | - | -
fatty-acid-CoA ligase (octadecanoate transport via vectoral Co-A coupling) | ATP + CoA + H+ + ocdca => PPi + AMP + strcoa | cytosol | 6.2.1.3 | - | -
fatty-acid-CoA ligase (hexadecenoate transport via vectoral Co-A coupling) | ATP + CoA + H+ + hexadecenoate => PPi + AMP + Hexadecenoyl-CoA | cytosol | 6.2.1.3 | - | -
fatty-acid-CoA ligase (octadecenoate transport via vectoral Co-A coupling) | ATP + CoA + H+ + octadecenoate => PPi + AMP + Octadecenoyl-CoA | cytosol | 6.2.1.3 | - | -
Lysophospholipase L1 (2-acylglycerophosphotidate, n-C14:1) (periplasm) | H2O + 1-tetradec-7-enoyl-sn-glycerol 3-phosphate => H+ + Glycerol-3-phosphate + tetradecenoate | cytosol | 3.1.1.5 | - | -
fatty-acid-CoA ligase (tetradecenoate transport via vectoral Co-A coupling) | ATP + CoA + H+ + tetradecenoate => PPi + AMP + Tetradecenoyl-CoA | cytosol | 6.2.1.3 | - | -
Lysophospholipase L1 (2-acylglycerophosphotidate, n-C12:0) (periplasm) | H2O + 1-dodecanoyl-sn-glycerol 3-phosphate => H+ + Glycerol-3-phosphate + ddca | cytosol | 3.1.1.5 | - | -
fatty-acid-CoA ligase (dodecanoate transport via vectoral Co-A coupling) | ATP + CoA + H+ + ddca => PPi + AMP + Lauroyl-CoA | cytosol | 6.2.1.3 | - | -
3-Guanidinopropanoate amidinopropionase | H2O + 3-Guanidinopropanoate => Urea + beta-Alanine | cytosol | 3.5.3.17 | - | -
sn-Glycero-3-phospho-1-inositol glycerophosphohydrolase | H2O + sn-glycero-3-Phospho-1-inositol => Glycerol-3-phosphate + L-Inositol | cytosol | 3.1.4.44, 3.1.4.46 | - | -
S-(5-deoxy-D-ribos-5-yl)-L-homocysteine homocysteine-lyase | H2O + S-Ribosylhomocysteine => D-Ribose + Homocysteine | cytosol | 4.4.1.21 | - | -
Cystathionine L-homocysteine-lyase (deaminating) | H2O + Cystathionine <=> NH3 + Pyruvate + Homocysteine | cytosol | 4.4.1.8 | - | -
2-Acetolactate pyruvate-lyase (carboxylating) | TPP + ALCTT <=> Pyruvate + 2-Hydroxyethyl-ThPP | cytosol | 2.2.1.6 | - | -
rxn05938 | CoA + Pyruvate + Oxidizedferredoxin => CO2 + Acetyl-CoA + H+ + Reducedferredoxin | cytosol | 1.2.7.1 | - | -
Acetyl-CoA:maltose O-acetyltransferase | Acetyl-CoA + Maltose => CoA + Acetyl-maltose | cytosol | 2.3.1.79 | - | -
Acetyl-CoA:chloramphenicol O3-acetyltransferase | Acetyl-CoA + Chloramphenicol => CoA + Chloramphenicol 3-acetate | cytosol | 2.3.1.28 | - | -
Acyl-CoA:beta-D-galactoside 6-acetyltransferase | Acetyl-CoA + beta-D-Galactoside => CoA + 6-Acetyl-beta-D-galactoside | cytosol | 2.3.1.18 | - | -
Acetyl-CoA:heparan-alpha-D-glucosaminide N-acetyltransferase | Acetyl-CoA + Heparan sulfate alpha-D-glucosaminide <=> CoA + Heparan sulfate N-acetyl-alpha-D-glucosaminide | cytosol | 2.3.1.78 | - | -
D-glucose O-acetyltransferase | Acetyl-CoA + D-Glucose => CoA + 6-Acetyl-D-glucose | cytosol | 2.3.1.79 | - | -
acetyl-CoA:phosphinothricin N-acetyltransferase | Acetyl-CoA + Phosphinothricin <=> CoA + N-Acetylphinothricin | cytosol | 2.3.1.183 | - | -
Biomass_Bacteria | 54.613 H2O + 59.98 ATP + 0.001787 NAD + 4.5e-05 NADH + 0.000335 NADPH + 0.000112 NADP + 0.000168 CoA + 0.01128 NH3 + 0.000223 FAD + 0.000223 Pyridoxal phosphate + 0.000223 S-Adenosyl-L-methionine + 0.000279 Acetyl-CoA + 0.2557 L-Glutamate + 0.000223 Heme + 0.003008 Mn2+ + 0.5953 Glycine + 0.003008 Zn2+ + 0.4991 L-Alanine + 0.2091 GTP + 0.3334 L-Lysine + 0.2342 L-Aspartate + 0.000223 GSH + 0.00376 Sulfate + 0.2874 L-Arginine + 0.1298 CTP + 0.2557 L-Glutamine + 0.2097 L-Serine + 0.000223 TPP + 0.003008 Cu2+ + 0.1493 L-Methionine + 0.1401 UTP + 0.004512 Ca2+ + 0.05523 L-Tryptophan + 0.18 L-Phenylalanine + 0.134 L-Tyrosine + 3.1e-05 Malonyl-CoA + 9.8e-05 Succinyl-CoA + 0.08899 L-Cysteine + 0.000223 Tetrahydrofolate + 0.004512 Cl- + 0.4378 L-Leucine + 0.02481 dATP + 0.03327 Putrescine + 0.0921 L-Histidine + 0.000223 5-10-Methylenetetrahydrofolate + 0.2148 L-Proline + 0.2342 L-Asparagine + 0.003008 Co2+ + 0.4119 L-Valine + 0.2465 L-Threonine + 0.000223 10-Formyltetrahydrofolate + 0.000223 Chorismate + 0.000223 Riboflavin + 0.02561 dGTP + 0.007519 Mg + 0.006744 Spermidine + 0.2823 L-Isoleucine + 0.000223 5-Methyltetrahydrofolate + 0.02561 dCTP + 0.02481 TTP + 0.000223 Siroheme + 5.5e-05 Bactoprenyl diphosphate + 0.006767 Fe2+ + 0.006767 fe3 + 0.001345 two linked disacharide tripeptide murein units (uncrosslinked, middle of chain) + 0.000605 two disacharide linked murein units, tripeptide crosslinked tetrapeptide (A2pm->D-ala) (middle of chain) + 0.005381 two linked disacharide tetrapeptide murein units (uncrosslinked, middle of chain) + 0.005448 two disacharide linked murein units, tetrapeptide corsslinked tetrapeptide (A2pm->D-ala) (middle of chain) + 0.000673 three disacharide linked murein units (tetrapeptide crosslinked tetrapeptide (A2pm->D-ala) & tetrapeptide corsslinked tetrapeptide (A2pm->D-ala)) (middle of chain) => 59.81 ADP + 58.8062 Phosphate + 0.7498 PPi + 59.81 H+ + Biomass | cytosol | - | - | -
L-Glutamate:ferredoxin oxidoreductase (transaminating) | 2 L-Glutamate + Oxidizedferredoxin <=> 2-Oxoglutarate + L-Glutamine + 2 H+ + Reducedferredoxin | cytosol | 1.4.7.1 | - | -
2-oxoglutarate synthase (rev) | CO2 + H+ + Succinyl-CoA + Reducedferredoxin <=> CoA + 2-Oxoglutarate + Oxidizedferredoxin | cytosol | 1.2.7.3 | - | -
rxn11732 | NADH + 2-Oxoglutarate + H+ => NAD + 2-Hydroxyglutarate | cytosol | 1.1.1.95 | - | -
2-oxobutanoate:ferredoxin 2-oxidoreductase (CoA-propionylating) | CoA + 2-Oxobutyrate + Oxidizedferredoxin <=> CO2 + H+ + Propionyl-CoA + Reducedferredoxin | cytosol | 1.2.7.1, 1.2.7.2 | - | -
PDH2 | CoA + Pyruvate + FMN + H+ => CO2 + Acetyl-CoA + FMNH2 | cytosol | 1.2.7.1 | - | -
TMDSf | 5-10-Methylenetetrahydrofolate + dUMP + FMNH2 <=> FMN + Tetrahydrofolate + dTMP | cytosol | 2.1.1.45 | - | -
5,6,7,8-Tetrahydrofolate:NAD+ oxidoreductase | NAD + Tetrahydrofolate => NADH + 3 H+ + Folate | cytosol | 1.5.1.3 | - | -
5,6,7,8-Tetrahydrofolate:NADP+ oxidoreductase | NADP + Tetrahydrofolate => NADPH + 3 H+ + Folate | cytosol | 1.5.1.3 | - | -
glycine-cleavage system (lipoamide) irreversible, mitochondrial | Tetrahydrofolate + S-aminomethyldihydrolipoamide <=> NH3 + 5-10-Methylenetetrahydrofolate + Dihydrolipoamide | cytosol | 2.1.2.10 | - | -
rxn90005 | Pyruvate + TTP <=> Phosphoenolpyruvate + dTDP | cytosol | 2.7.1.40 | - | -
(S)-2-Aceto-2-hydroxybutanoate pyruvate-lyase (carboxylating) | 2-Oxobutyrate + 2-Hydroxyethyl-ThPP => TPP + 2-Aceto-2-hydroxybutanoate | cytosol | 2.2.1.6 | - | -
D-xylulose-5-phosphate:thiamin diphosphate | TPP + D-Xylulose5-phosphate <=> Glyceraldehyde3-phosphate + 2-(1,2-Dihydroxyethyl)-TPP | cytosol | 2.2.1.1, 2.2.1.3 | - | -
D-Sedoheptulose-7-phosphate:thiamin diphosphate | TPP + Sedoheptulose7-phosphate <=> ribose-5-phosphate + 2-(1,2-Dihydroxyethyl)-TPP | cytosol | 2.2.1.1 | - | -
L-Serine hydro-lyase (adding homocysteine) | L-Serine + Homocysteine => H2O + Cystathionine | cytosol | 4.2.1.22 | - | -
Lactose 6-phosphate galactohydrolase | H2O + Lactose-6-phosphate => Phosphate + H+ + LACT | cytosol | 3.2.1.23 | - | -
Lactose galactohydrolase | H2O + LACT => D-Glucose + Galactose | cytosol | 3.2.1.108, 3.2.1.23 | - | -
beta-glucosidase (methyl-alpha-D-glucoside) | H2O + alpha-Methyl-D-glucoside <=> D-Glucose + Methanol | cytosol | 3.2.1.21 | - | -
beta-glucosidase | H2O + beta-Methylglucoside <=> D-Glucose + Methanol | cytosol | 3.2.1.21 | - | -
Protein-L-glutamate-O4-methyl-ester acylhydrolase | H2O + Protein glutamate methyl ester <=> H+ + Methanol + Protein glutamate | cytosol | 3.1.1.61 | - | -
S-Adenosyl-L-methionine:protein-L-glutamate O-methyltransferase | S-Adenosyl-L-methionine + Protein glutamate => S-Adenosyl-homocysteine + Protein glutamate methyl ester | cytosol | 2.1.1.80 | - | -
S-adenosyl-L-methionine:cobalt-factor-II C20-methyltransferase | S-Adenosyl-L-methionine + Cobalt-precorrin 2 <=> S-Adenosyl-homocysteine + H+ + Cobalt-precorrin 3 | cytosol | 2.1.1.151 | - | -
precorrin-6Y C5,15-methyltransferase (decarboxylating) | 2 S-Adenosyl-L-methionine + Cobalt-precorrin 6B <=> CO2 + 2 S-Adenosyl-homocysteine + H+ + Cobalt-precorrin 8 | cytosol | 2.1.1.132 | - | -
uroporphyrinogen methyltransferase | 2 S-Adenosyl-L-methionine + UroporphyrinogenIII <=> 2 S-Adenosyl-homocysteine + 4 H+ + Sirohydrochlorin | cytosol | 2.1.1.107 | - | -
sirohydrochlorin ferrochelatase | Fe2+ + Sirohydrochlorin <=> 2 H+ + Siroheme | cytosol | - | - | -
3-methyl-2-oxobutanoate:[dihydrolipoyllysine-residue | H+ + 3-Methyl-2-oxobutanoate + Lipoamide => CO2 + S-(2-Methylpropionyl)-dihydrolipoamide | cytosol | 1.2.4.4 | - | -
4-methyl-2-oxopentanoate:[dihydrolipoyllysine-residue | H+ + 4MOP + Lipoamide => CO2 + S-(3-Methylbutanoyl)-dihydrolipoamide | cytosol | 1.2.4.4 | - | -
CTP:Sedoheptulose 7-phosphate 1-phosphotransferase | CTP + Sedoheptulose7-phosphate => CDP + Sedoheptulose 1,7-bisphosphate | cytosol | 2.7.1.11 | - | -
UTP:Sedoheptulose 7-phosphate 1-phosphotransferase | UTP + Sedoheptulose7-phosphate => UDP + Sedoheptulose 1,7-bisphosphate | cytosol | 2.7.1.11 | - | -
ITP:Sedoheptulose 7-phosphate 1-phosphotransferase | ITP + Sedoheptulose7-phosphate => IDP + Sedoheptulose 1,7-bisphosphate | cytosol | 2.7.1.11 | - | -
N-Sulfo-D-glucosamine sulfohydrolase | H2O + N-Sulfo-D-glucosamine => Sulfate + GLUM | cytosol | 3.10.1.1 | - | -
Pyrimidine-nucleoside:orthophosphate alpha-D-ribosyltransferase | Phosphate + N-D-Ribosylpyrimidine <=> Pyrimidine + Ribose 1-phosphate | cytosol | 2.4.2.2 | - | -
Purine nucleoside:orthophosphate ribosyltransferase | Phosphate + H+ + Nebularine <=> Purine + Ribose 1-phosphate | cytosol | 2.4.2.1 | - | -
2-Acyl-sn-glycero-3-phosphocholine acylhydrolase | H2O + 3-Lysolecithin => Carboxylic acid + H+ + Glycerophosphocholine | cytosol | 3.1.1.5 | - | -
dTDPglucose 4-epimerase | dTDPglucose <=> dTDP-galactose | cytosol | 5.1.3.2 | - | -
3'-Ribonucleotide phosphohydrolase | H2O + 3'-Ribonucleotide => Phosphate + H+ + Ribonucleoside | cytosol | 3.1.3.6 | - | -
(2R,3S)-2,3-dimethylmalate hydro-lyase (dimethylmaleate-forming) | (2R,3S)-2,3-Dimethylmalate <=> H2O + Dimethylmaleic acid | cytosol | 4.2.1.85 | - | -
Nucleoside-2',3'-cyclic-phosphate 3'-nucleotidohydrolase | H2O + 2',3'-Cyclic nucleotide => Nucleoside 3'-phosphate | cytosol | 3.1.4.16 | - | -
Galactosylglycerol galactohydrolase | H2O + Galactosylglycerol => Glycerol + Galactose | cytosol | 3.2.1.23 | - | -
Digalactosylceramide galactohydrolase | H2O + Digalactosylceramide => Galactose + Cerebroside | cytosol | 3.2.1.22 | - | -
N-Acetylmuramoyl-Ala amidohydrolase | H2O + N-Acetylmuramoyl-Ala <=> L-Alanine + N-Acetyl-D-muramoate | cytosol | 3.5.1.28 | - | -
N-Acetylmuramoyl-Ala amidohydrolase | H2O + N-Acetylmuramoyl-Ala <=> L-Alanine + N-Acetylmuramate | cytosol | 3.5.1.28 | - | -
Trihexosylceramide N-acetylhexosaminohydrolase | H2O + Globoside => N-Acetyl-D-chondrosamine + Trihexosylceramide | cytosol | 3.2.1.52 | - | -
3-Phospho-D-erythronate hydro-lyase | 3-Phospho-D-erythronate <=> H2O + Phosphoenol-4-deoxy-3-tetrulosonate | cytosol | 4.2.1.11 | - | -
(S)-3-Methyl-2-oxopentanoate:[dihydrolipoyllysine-residue | H+ + Lipoamide + 3MOP => CO2 + S-(2-Methylbutanoyl)-dihydrolipoamide | cytosol | 1.2.4.4 | - | -
Androstan-3alpha,17beta-diol:NAD+ oxidoreductase | NADH + H+ + Androstanolone => NAD + Androstan-3alpha,17beta-diol | cytosol | 1.1.1.53 | - | -
Glycoprotein-N-acetyl-D-glucosaminyl-phospho-D-mannose | H2O + Glycoprotein N-acetyl-D-glucosaminyl-phospho-D-mannose => N-Acetyl-D-glucosamine + Glycoprotein phospho-D-mannose | cytosol | 3.1.4.45 | - | -
Glycodeoxycholate amidohydrolase | H2O + Glycodeoxycholate <=> Glycine + Deoxycholate | cytosol | 3.5.1.24 | - | -
thiazole phosphate synthesis (xylulose 5-phosphate), yeast-specific | Glycine + H+ + L-Cysteine + D-Xylulose5-phosphate + O-Acetyl-L-homoserine => 3 H2O + CO2 + NH3 + Pyruvate + Acetate + GABA + 4-Methyl-5--2-phosphoethyl-thiazole | cytosol | - | - | -
Taurodeoxycholate amidohydrolase | H2O + Taurodeoxycholate <=> Taurine + Deoxycholate | cytosol | 3.5.1.24 | - | -
1-(1-Alkenyl)-sn-glycero-3-phosphocholine acylhydrolase | H2O + 1-Alkenylglycerophosphocholine => H+ + Glycerophosphocholine + Alkenate | cytosol | 3.1.1.5 | - | -
dTDP-6-deoxy-L-mannose:NADP+ 4-oxidoreductase | NADPH + H+ + GDP-4-oxo-L-rhamnose => NADP + GDP-L-rhamnose | cytosol | 1.1.1.133 | - | -
rxn03282 | NAD + 5beta-Cholestane-3alpha,7alpha,26-triol <=> NADH + H+ + 3alpha,7alpha-Dihydroxy-5beta-cholestan-26-al | cytosol | 1.1.1.1 | - | -
Selenocystathionine Lysteine-lyase (deaminating) | H2O + Selenocystathionine <=> NH3 + 2-Oxobutyrate + Selenocysteine | cytosol | 4.4.1.1 | - | -
L-Serine hydro-lyase (adding homocysteine) | H2O + Selenocystathionine => L-Serine + Selenohomocysteine | cytosol | 4.2.1.22 | - | -
Undecaprenyl-diphospho-N-acetylmuramoyl-(N-acetylglucosamine)- | ATP + NH3 + Undecaprenyl-diphospho-N-acetylmuramoyl--N-acetylglucosamine-L-ala-D-glu-meso-2-6-diaminopimeloyl-D-ala-D-ala => ADP + Phosphate + H+ + Undecaprenyl-diphospho-N-acetylmuramoyl-(N-acetylglucosamine)-L-alanyl-D-glutaminyl-meso-2,6-diaminopimeloyl-D-alanyl-D-alanine | cytosol | 6.3.1.2 | - | -
L-Alanyl-tRNA:UDP-N-acetylmuramoyl-L-alanyl-D-glutamyl-L-lysyl-D- | Undecaprenyl-diphospho-N-acetylmuramoyl-(N-acetylglucosamine)-L-alanyl-D-glutaminyl-meso-2,6-diaminopimeloyl-D-alanyl-D-alanine + 5 Glycyl-tRNA(Gly) => 5 H+ + Undecaprenyl-diphospho-N-acetylmuramoyl-(N-acetylglucosamine)-L- alanyl-D-glutaminyl-meso-2,6-diaminopimeloyl-(glycyl)5-D-alanyl-D- alanine + 5 tRNA(Gly) | cytosol | 2.3.2.10 | - | -
L-Alanyl-tRNA:UDP-N-acetylmuramoyl-L-alanyl-D-glutamyl-L-lysyl-D- | 4 H+ + Undecaprenyl-diphospho-N-acetylmuramoyl-(N-acetylglucosamine)-L- alanyl-D-isoglutaminyl-L-lysyl-(glycyl)5-D-alanyl-D-alanine + 5 tRNA(Gly) => Undecaprenyl-diphospho-N-acetylmuramoyl-(N-acetylglucosamine)-L-alanyl-D-isoglutaminyl-L-lysyl-D-alanyl-D-alanine + 5 Glycyl-tRNA(Gly) | cytosol | 2.3.2.10 | - | -
L-Alanyl-tRNA:UDP-N-acetylmuramoyl-L-alanyl-D-glutamyl-L-lysyl-D- | Undecaprenyl-diphospho-N-acetylmuramoyl-(N-acetylglucosamine)-L-alanyl-D-glutaminyl-L-lysyl-D-alanyl-D-alanine + 5 Glycyl-tRNA(Gly) => 5 H+ + Undecaprenyl-diphospho-N-acetylmuramoyl-(N-acetylglucosamine)-L- alanyl-D-glutaminyl-L-lysyl-(glycyl)5-D-alanyl-D-alanine + 5 tRNA(Gly) | cytosol | 2.3.2.10 | - | -
Gal-beta1->3GalNAc-beta1->4Gal-beta1->4Glc-beta1->1'Cer | H2O + GA1 => Galactose + GA2 | cytosol | 3.2.1.23 | - | -
beta-D-Galactosyl-1,4-beta-D-glucosylceramide | H2O + GA2 => N-Acetyl-D-chondrosamine + LacCer | cytosol | 3.2.1.52 | - | -
rxn03548 | trans-3-Chloro-2-propene-1-ol => 2 H+ + 3-Chloroallyl aldehyde | cytosol | 1.1.1.1 | - | -
rxn03549 | cis-3-Chloro-2-propene-1-ol => 2 H+ + 3-Chloroallyl aldehyde | cytosol | 1.1.1.1 | - | -
trans-hexaprenyltranstransferase | Isopentenyldiphosphate + all-trans-Hexaprenyl diphosphate => PPi + all-trans-Heptaprenyl diphosphate | cytosol | 2.5.1.30 | - | -
rxn12008 | Isopentenyldiphosphate + all-trans-Heptaprenyl diphosphate => PPi + Farnesylfarnesylgeraniol | cytosol | 2.5.1.- | - | -
(E)-octaprenyl-diphosphate:isopentenyl-diphosphate | Isopentenyldiphosphate + Farnesylfarnesylgeraniol => PPi + Solanesyl diphosphate | cytosol | 2.5.1.11 | - | -
(E)-nonaprenyl-diphosphate:isopentenyl-diphosphatenonaprenyltranstransferase | Isopentenyldiphosphate + Solanesyl diphosphate => PPi + all trans Decaprenyl diphosphate | cytosol | 2.5.1.- | - | -
di-trans,poly-cis-decaprenyl-diphosphate:isopentenyl-diphosphate | Isopentenyldiphosphate + all trans Decaprenyl diphosphate => PPi + Bactoprenyl diphosphate | cytosol | 2.5.1.31 | - | -
murein polymerizing transglycosylase 2 (three linked units) | Undecaprenyl-diphospho-N-acetylmuramoyl--N-acetylglucosamine-L-ala-D-glu-meso-2-6-diaminopimeloyl-D-ala-D-ala + two linked disacharide pentapeptide murein units (uncrosslinked, middle of chain) <=> Bactoprenyl diphosphate + three linked disacharide pentapeptide murein units (uncrosslinked, middle of chain) | cytosol | - | - | -
murein crosslinking transpeptidase 1A:(A2pm->D-ala) (periplasm) | three linked disacharide pentapeptide murein units (uncrosslinked, middle of chain) <=> 2 D-Alanine + three disacharide linked murein units (pentapeptide crosslinked tetrapeptide (A2pm->D-ala) tetrapeptide corsslinked tetrapeptide (A2pm->D-ala)) (middle of chain) | cytosol | - | - | -
murein D,D-carboxypeptidase (murein5px4p) (periplasm) | H2O + two disacharide linked murein units, pentapeptide crosslinked tetrapeptide (A2pm->D-ala) (middle of chain) <=> D-Alanine + two disacharide linked murein units, tetrapeptide corsslinked tetrapeptide (A2pm->D-ala) (middle of chain) | cytosol | 3.4.16.4 | - | -
murein D,D-carboxypeptidase (murein5px4px4p) (periplasm) | H2O + three disacharide linked murein units (pentapeptide crosslinked tetrapeptide (A2pm->D-ala) tetrapeptide corsslinked tetrapeptide (A2pm->D-ala)) (middle of chain) <=> D-Alanine + three disacharide linked murein units (tetrapeptide crosslinked tetrapeptide (A2pm->D-ala) & tetrapeptide corsslinked tetrapeptide (A2pm->D-ala)) (middle of chain) | cytosol | 3.4.16.4 | - | -
murein D,D-carboxypeptidase (murein5p5p) (periplasm) | H2O + two linked disacharide pentapeptide murein units (uncrosslinked, middle of chain) <=> D-Alanine + two linked disacharide pentapeptide and tetrapeptide murein units (uncrosslinked, middle of chain) | cytosol | 3.4.16.4 | - | -
murein D,D-carboxypeptidase (murein5p4p) (periplasm) | H2O + two linked disacharide pentapeptide and tetrapeptide murein units (uncrosslinked, middle of chain) <=> D-Alanine + two linked disacharide tetrapeptide murein units (uncrosslinked, middle of chain) | cytosol | 3.4.16.4 | - | -
murein D,D-carboxypeptidase (murein5p3p) (periplasm) | H2O + two linked disacharide pentapeptide and tripeptide murein units (uncrosslinked, middle of chain) <=> D-Alanine + two linked disacharide tetrapeptide and tripeptide murein units (uncrosslinked, middle of chain) | cytosol | 3.4.16.4 | - | -
murein L,D-carboxypeptidase (murein4p4p) (periplasm) | H2O + two linked disacharide tetrapeptide murein units (uncrosslinked, middle of chain) <=> D-Alanine + two linked disacharide tetrapeptide and tripeptide murein units (uncrosslinked, middle of chain) | cytosol | 3.4.17.13 | - | -
murein L,D-carboxypeptidase (murein4p3p) (periplasm) | H2O + two linked disacharide tetrapeptide and tripeptide murein units (uncrosslinked, middle of chain) <=> D-Alanine + two linked disacharide tripeptide murein units (uncrosslinked, middle of chain) | cytosol | 3.4.17.13 | - | -
murein D,D-endopeptidase (murein5px4p) (periplasm) | H2O + two disacharide linked murein units, pentapeptide crosslinked tetrapeptide (A2pm->D-ala) (middle of chain) <=> two linked disacharide pentapeptide and tetrapeptide murein units (uncrosslinked, middle of chain) | cytosol | - | - | -
UDPMurAc(oyl-L-Ala-D-gamma-Glu-L-Lys-D-Ala-D-Ala):undecaprenyl- | Undecaprenylphosphate + UDP-N-acetylmuramoyl-L-alanyl-D-glutamyl-L-lysyl-D-alanyl-D-alanine <=> UMP + N-acetylmuramoyl-L-alanyl-D-glutamyl-L-lysyl-D-alanyl-D-alanine-diphosphoundecaprenol | cytosol | 2.7.8.13 | - | -
UDP-N-acetylglucosamine-N-acetylmuramyl-(pentapeptide)pyrophosphoryl-undecaprenol N-acetylglucosamine transferase | UDP-N-acetylglucosamine + N-acetylmuramoyl-L-alanyl-D-glutamyl-L-lysyl-D-alanyl-D-alanine-diphosphoundecaprenol <=> UDP + Undecaprenyl-diphospho-N-acetylmuramoyl-(N-acetylglucosamine)-L-alanyl-D-glutamyl-L-lysyl-D-alanyl-D-alanine | cytosol | 2.4.1.227 | - | -
Undecaprenyl-diphospho-N-acetylmuramoyl-(N-acetylglucosamine)- | ATP + NH3 + Undecaprenyl-diphospho-N-acetylmuramoyl-(N-acetylglucosamine)-L-alanyl-D-glutamyl-L-lysyl-D-alanyl-D-alanine => ADP + Phosphate + H+ + Undecaprenyl-diphospho-N-acetylmuramoyl-(N-acetylglucosamine)-L-alanyl-D-glutaminyl-L-lysyl-D-alanyl-D-alanine | cytosol | 6.3.1.2 | - | -
L-iditol:NAD+ 2-oxidoreductase | NADH + H+ + L-Sorbose => NAD + L-Iditol | cytosol | 1.1.1.14 | - | -
5'-ribonucleotide phosphohydrolase | H2O + 5'-Ribonucleotide => Phosphate + H+ + Ribonucleoside | cytosol | 3.1.3.5 | - | -
FACOAL140(ISO) | ATP + CoA + H+ + fa1 => PPi + AMP + fa1coa | cytosol | 6.2.1.3 | - | -
FACOAL150(anteiso) | ATP + CoA + H+ + fa4 => PPi + AMP + fa4coa | cytosol | 6.2.1.3 | - | -
FACOAL150(ISO) | ATP + CoA + H+ + fa3 => PPi + AMP + fa3coa | cytosol | 6.2.1.3 | - | -
FACOAL160(ISO) | ATP + CoA + H+ + fa6 => PPi + AMP + fa6coa | cytosol | 6.2.1.3 | - | -
FACOAL170(anteiso) | ATP + CoA + H+ + fa12 => PPi + AMP + fa12coa | cytosol | 6.2.1.3 | - | -
FACOAL170(ISO) | ATP + CoA + H+ + fa11 => PPi + AMP + fa11coa | cytosol | 6.2.1.3 | - | -
cysteine synthase (Thiosulfate) | H2S2O3 + O-Acetyl-L-serine + trdrd => Acetate + Sulfite + L-Cysteine + trdox | cytosol | 4.2.99.8, 2.5.1.47, 2.5.1.49 | - | -
phosphopantothenate-cysteine ligase | CTP + L-Cysteine + 4-phosphopantothenate => Phosphate + H+ + CDP + (R)-4'-Phosphopantothenoyl-L-cysteine | cytosol | 6.3.2.5 | - | -
Chloride:hydrogen-peroxide oxidoreductase | H2O2 + 2 Cl- + 2 RH <=> 2 H2O + 2 RCl | cytosol | 1.11.1.10 | - | -
chloride:hydrogen-peroxide oxidoreductase | H2O2 + Cl- + RH <=> 2 H2O + RCl | cytosol | 1.11.1.10 | - | -
Secondary_alcohol:NAD+ oxidoreductase | NADH + H+ + Ketone => NAD + Secondary alcohol | cytosol | 1.1.1.1 | - | -
Carboxylic-ester hydrolase | H2O + Carboxylic ester => Carboxylic acid + Alcohol + H+ | cytosol | 3.1.1.1 | - | -
2-Lysophosphatidylcholine acylhydrolase | 2 H2O + Lecithin => 2 Carboxylic acid + 2 H+ + Glycerophosphocholine | cytosol | 3.1.1.5 | - | -
acyl-[acyl-carrier-protein]:NAD+ oxidoreductase | NADH + H+ + trans-2,3-Dehydroacyl-[acyl-carrier protein] => NAD + Acyl-[acyl-carrier protein] | cytosol | 1.3.1.9 | - | -
4-methyl-2-oxopentanoate:[dihydrolipoyllysine-residue | H+ + 4MOP + Lipoamide => CO2 + S-(3-Methylbutanoyl)-dihydrolipoamide-E | cytosol | 1.2.4.4 | - | -